Organism: Magnusiomyces paraingens. Proteins placed by automatic annotation (unreviewed entries).

Sub-pathway: L-serine from 3-phospho-D-glycerate
Step 1 of 3: phosphoglycerate dehydrogenase (EC 1.1.1.95). Genes: SAPINGB_P001741 (A0A5E8B7G2)
  (2R)-3-phosphoglycerate + NAD(+) = 3-phosphooxypyruvate + NADH + H(+) [RHEA:12641]
Step 2 of 3: phosphoserine transaminase (EC 2.6.1.52). Genes: SAPINGB_P002439 (A0A5E8BE67)
  O-phospho-L-serine + 2-oxoglutarate = 3-phosphooxypyruvate + L-glutamate [RHEA:14329]
  4-(phosphooxy)-L-threonine + 2-oxoglutarate = (R)-3-hydroxy-2-oxo-4-phosphooxybutanoate + L-glutamate [RHEA:16573]

Not placed at a step:
Other members. Genes: SAPINGB_P004885 (A0A5E8BZZ8)

Pathway: L-serine biosynthesis (amino-acid biosynthesis) in Magnusiomyces paraingens.
